Coenzyme A biosynthesis in Microbulbifer rhizosphaerae

Class: Cofactor biosynthesis. Proteins placed by automatic annotation (unreviewed entries).

Sub-pathway: CoA from (R)-pantothenate
Step 1 of 5: pantothenate kinase (EC 2.7.1.33). Genes: coaX (FHS09_004480, A0A7W4WG42)
  (R)-pantothenate + ATP = (R)-4'-phosphopantothenate + ADP + H(+) [RHEA:16373]
Step 3 of 5: phosphopantothenoylcysteine decarboxylase (EC 4.1.1.36); phosphopantothenate--cysteine ligase (CTP) (EC 6.3.2.5). Genes: coaBC (FHS09_002475, A0A7W4WCC3)
  N-[(R)-4-phosphopantothenoyl]-L-cysteine + H(+) = (R)-4'-phosphopantetheine + CO2 [RHEA:16793]
  (R)-4'-phosphopantothenate + L-cysteine + CTP = N-[(R)-4-phosphopantothenoyl]-L-cysteine + CMP + diphosphate + H(+) [RHEA:19397]
Step 4 of 5: pantetheine-phosphate adenylyltransferase (EC 2.7.7.3). Genes: coaD (FHS09_002484, A0A7W4Z9J4)
  (R)-4'-phosphopantetheine + ATP + H(+) = 3'-dephospho-CoA + diphosphate [RHEA:19801]
Step 5 of 5: dephospho-CoA kinase (EC 2.7.1.24). Genes: coaE (FHS09_000222, A0A7W4W9B5)
  3'-dephospho-CoA + ATP = ADP + CoA + H(+) [RHEA:18245]
